A KEGG organism pathway
Organism: Stenotrophomonas pavanii (Prokaryotes > Bacteria > other Gammaproteobacteria > Stenotrophomonas)
Genes are placed on KEGG's reference pathway by orthology. The organism may not use every step.
Only part of this genome's gene assignments is listed here.

Reactions:
* L-Aspartate => 4-Phospho-L-aspartate. ATP + L-Aspartate <=> ADP + 4-Phospho-L-aspartate (R00480, EC 2.7.2.4). Catalysed by bifunctional aspartokinase / homoserine dehydrogenase 1: thrA (STNY_R18560).

The pathway described above: Monobactam biosynthesis - Stenotrophomonas pavanii
KEGG pathway spaq00261
Class: Metabolism > Biosynthesis of other secondary metabolites
